A KEGG organism pathway
Organism: Primulina tabacum (Eukaryotes > Plants > Eudicots > African violet family)
Genes are placed on KEGG's reference pathway by orthology. The organism may not use every step.
Only part of this genome's gene assignments is listed here.

Genes:
* 142521142: alpha-N-acetylglucosaminidase-like [K01205; EC 3.2.1.50]
* 142543597: alpha-N-acetylglucosaminidase [K01205; EC 3.2.1.50]
* 142524221: alpha-L-fucosidase 1-like [K01206; EC 3.2.1.51]
* 142553519: alpha-L-fucosidase 1-like [K01206; EC 3.2.1.51]
* 142547834: cathepsin H [K01366; EC 3.4.22.16]
* 142542818: legumain-like [K01369; EC 3.4.22.34]
* 142552349: vacuolar-processing enzyme-like [K01369; EC 3.4.22.34]
* 142555725: legumain-like [K01369; EC 3.4.22.34]
* 142548426: N4-(beta-N-acetylglucosaminyl)-L-asparaginase [K01444; EC 3.5.1.26]
* 142537026: V-type H+-transporting ATPase subunit H [K02144]
* 142553691: V-type proton ATPase catalytic subunit A [K02145; EC 7.1.2.2]
* 142505220: V-type proton ATPase subunit B2-like [K02147]
* 142530774: V-type proton ATPase subunit B2-like [K02147]
* 142539817: V-type proton ATPase subunit B2-like [K02147]
* 142547106: V-type proton ATPase subunit B2 isoform X1 [K02147]
* 142530603: LOW QUALITY PROTEIN: V-type proton ATPase subunit D-like [K02149]
* 142505118: V-type proton ATPase subunit a3-like [K02154]
* 142525285: V-type proton ATPase subunit a1-like [K02154]
* 142528745: V-type proton ATPase subunit a1-like isoform X1 [K02154]
* 142547068: V-type proton ATPase subunit a3-like isoform X1 [K02154]
* 142531425: V-type proton ATPase 16 kDa proteolipid subunit [K02155]
* 142545949: V-type proton ATPase 16 kDa proteolipid subunit-like [K02155]
* 142549294: V-type proton ATPase subunit c''2 [K03661]
* 142534612: clathrin heavy chain 1-like [K04646]
* 142547198: clathrin heavy chain 1 [K04646]
* 142539902: serine/threonine-protein kinase mTOR [K07203; EC 2.7.11.1]
* 142540243: regulatory-associated protein of TOR 1-like isoform X1 [K07204]
* 142518772: ras-related protein RABG3f-like [K07897; EC 3.6.5.2]
* 142523396: ras-related protein Rab7-like [K07897; EC 3.6.5.2]
* 142527861: ras-related protein Rab7-like [K07897; EC 3.6.5.2]
* 142535339: ras-related protein Rab7-like [K07897; EC 3.6.5.2]
* 142541793: ras-related protein Rab7 [K07897; EC 3.6.5.2]
* 142552809: ras-related protein Rab7-like isoform X1 [K07897; EC 3.6.5.2]
* 142554162: ras-related protein Rab7-like [K07897; EC 3.6.5.2]
* 142555695: ras-related protein Rab7 [K07897; EC 3.6.5.2]
* 142522161: vesicle-associated membrane protein 721-like [K08515]
* 142525617: vesicle-associated membrane protein 727 [K08515]
* 142529513: vesicle-associated membrane protein 721 [K08515]
* 142533259: vesicle-associated membrane protein 727-like [K08515]
* 142541676: vesicle-associated membrane protein 724-like [K08515]
* 142543343: vesicle-associated membrane protein 724-like [K08515]
* 142543639: vesicle-associated membrane protein 721-like [K08515]
* 142545004: putative vesicle-associated membrane protein 726 [K08515]
* 142545125: vesicle-associated membrane protein 711-like isoform X1 [K08515]
* 142545327: vesicle-associated membrane protein 721-like [K08515]
* 142547793: vesicle-associated membrane protein 724 [K08515]
* 142552372: vesicle-associated membrane protein 711-like [K08515]
* 142553566: vesicle-associated membrane protein 714 [K08515]
* 142553661: vesicle-associated membrane protein 721-like [K08515]
* 142555251: vesicle-associated membrane protein 721-like [K08515]
* 142540910: telomere length regulation protein [K11137]
* 142548516: AP-2 complex subunit alpha-1-like isoform X1 [K11824]
* 142553536: LOW QUALITY PROTEIN: AP-2 complex subunit alpha-1-like [K11824]
* 142532829: AP-2 complex subunit sigma [K11827]
* 142528757: beta-galactosidase 17 isoform X1 [K12309; EC 3.2.1.23]
* 142548604: uncharacterized protein LOC142548604 isoform X1 [K12382]
* 142522457: cystinosin homolog isoform X1 [K12386]
* 142519146: AP-1 complex subunit sigma 1/2 [K12394]
* 142524486: AP-3 complex subunit beta [K12397]
* 142505207: solute carrier family 36 (proton-coupled amino acid transporter) [K14209]
* 142505360: protein NRT1/ PTR FAMILY 7.3-like isoform X1 [K14638]
* 142524583: protein NRT1/ PTR FAMILY 8.1-like [K14638]
* 142529266: protein NRT1/ PTR FAMILY 8.1-like [K14638]
* 142541137: protein NRT1/ PTR FAMILY 8.1-like [K14638]
* 142548602: protein NRT1/ PTR FAMILY 8.1-like [K14638]
* 142550910: protein NRT1/ PTR FAMILY 8.2-like isoform X1 [K14638]
* 142532557: vacuolar protein sorting-associated protein 26A-like [K18466]
* 142555067: AP-5 complex subunit beta-1 [K19022]
* 142527028: AP-5 complex subunit zeta-1 [K19025]
* 142522406: spatacsin [K19026]
* 142555514: zinc finger FYVE domain-containing protein 26 [K19027]
* 142517724: vacuolar protein sorting-associated protein 11 [K20179]
* 142543222: vacuolar protein sorting-associated protein 16 [K20180]
* 142528130: vacuolar protein sorting-associated protein 18 [K20181]
* 142537640: vacuolar protein sorting-associated protein 33A [K20182]
* 142540755: biogenesis of lysosome-related organelles complex 1 subunit 1 [K20185]
* 142527261: TELO2-interacting protein 1 [K20403]
* 142545858: oxysterol-binding protein-related protein 1C [K20456]
* 142555731: oxysterol-binding protein-related protein 2A isoform X1 [K20456]
* 142556954: metal transporter Nramp3.2-like [K21398]
* 142524438: LOW QUALITY PROTEIN: phosphatidylinositol-3-phosphatase SAC1-like [K22913; EC 3.1.3.-]
* 142505558: rabconnectin-3a [K24155]
* 142552225: rabconnectin-3b [K24738]

Name of this pathway: Lysosome - Primulina tabacum
KEGG pathway ptab04142
Class: Cellular Processes > Transport and catabolism
